Transport, Outer Membrane in Acinetobacter qingfengensis ANC 4671
Subsystem of EMBL GEMs Acinetobacter qingfengensis ANC 4671, a genome-scale metabolic model of Acinetobacter qingfengensis ANC 4671. It holds 34 reactions and 14 genes.
The model file names no subsystems; reactions are grouped by the subsystem or pathway that their identifiers have in BiGG, VMH, KEGG or MetaCyc, so a group may be only a fragment of its pathway.

- 2-Dehydro-D-gluconate [extracellular space] <-> 2-Dehydro-D-gluconate [periplasm]. Ketogluconate transport via diffusion  extracellular to periplasm, no gene assigned.
- 3,4-Dihydroxybenzoate [extracellular space] <-> 3,4-Dihydroxybenzoate [periplasm]. 3,4DHBZt2, encoded by WP_070070434.1.
- 3,4-Dihydroxy-trans-cinnamate [extracellular space] <-> 3,4-Dihydroxy-trans-cinnamate [periplasm]. DHCINM transport via diffusion  extracellular to periplasm, no gene assigned.
- 3-Oxoadipate [extracellular space] <-> 3-Oxoadipate [periplasm]. 3OXOADPt LPAREN ex RPAREN, no gene assigned.
- 4-Hydroxybenzoate [extracellular space] <-> 4-Hydroxybenzoate [periplasm]. 4-Hydroxybenzoate transport (extracellular), encoded by WP_070068508.1.
- Adenosine [extracellular space] <-> Adenosine [periplasm]. Adenosine transport via diffusion (extracellular to periplasm), encoded by WP_070068892.1.
- Butanol [extracellular space] <-> Butanol [periplasm]. Butanol transport via diffusion (extracellular to periplasm), encoded by WP_070068508.1.
- Benzoate [extracellular space] <-> Benzoate [periplasm]. Benzoate transport via diffusion (extracellular to periplasm), encoded by WP_070068508.1 or WP_070071108.1.
- Choline sulfate [extracellular space] <-> Choline sulfate [periplasm]. CHOLS LPAREN ex RPAREN, encoded by WP_070070945.1.
- Chloramphenicol [periplasm] + H+ [periplasm] -> H+ [cytosol] + Chloramphenicol [extracellular space]. Chloramphenicol transport via TolC system, encoded by WP_070068366.1 and WP_070068588.1 and WP_070070211.1.
- Coniferol [extracellular space] <-> Coniferol [periplasm]. Conyferyl alcohol transport via diffusion  extracellular to periplasm, no gene assigned.
- Chromate [extracellular space] <-> Chromate [periplasm]. Cromate transport via diffusion (extracellular to periplasm), encoded by WP_070068508.1.
- Deoxyadenosine [extracellular space] <-> Deoxyadenosine [periplasm]. Deoxyadenosine transport via diffusion (extracellular to periplasm), encoded by WP_070068892.1.
- Deoxycytidine [extracellular space] <-> Deoxycytidine [periplasm]. Deoxycytidine transport via diffusion (extracellular to periplasm), encoded by WP_070068892.1.
- Doxorubicin [periplasm] + H+ [periplasm] -> H+ [cytosol] + Doxorubicin [extracellular space]. Doxorubicin transport via TolC system, encoded by WP_070068366.1 and WP_070068588.1 and WP_070070211.1.
- Deoxyuridine [extracellular space] <-> Deoxyuridine [periplasm]. Deoxyuridine transport via diffusion (extracellular to periplasm), encoded by WP_070068892.1.
- Fusidic acid [periplasm] + H+ [periplasm] -> H+ [cytosol] + Fusidic acid [extracellular space]. Fusidic acid transport via TolC system, encoded by WP_070068366.1 and WP_070068588.1 and WP_070070211.1.
- Guanine [extracellular space] <-> Guanine [periplasm]. Guanine transport via diffusion (extracellular to periplasm), encoded by WP_070068508.1 or WP_070068892.1.
- 4-Hydroxyphenylacetate [extracellular space] <-> 4-Hydroxyphenylacetate [periplasm]. 4-hydroxyphenylacetate transport via diffusion (extracellular to periplasm), encoded by WP_070068863.1.
- Inosine [extracellular space] <-> Inosine [periplasm]. Inosine transport via diffusion (extracellular to periplasm), encoded by WP_070068892.1.
- KDO(2)-lipid IV(A) [periplasm] -> KDO(2)-lipid IV(A) [extracellular space]. KDO(2)-lipid IV A transport via vector (periplasm to extracellular), no gene assigned.
- H+ [periplasm] + Minocycline [periplasm] -> H+ [cytosol] + Minocycline [extracellular space]. Minocycline transport via TolC system, encoded by WP_070068366.1 and WP_070068588.1 and WP_070070211.1.
- Oxalate [extracellular space] <-> Oxalate [periplasm]. Oxalate:Formate antiporter (extracellular to periplasm), encoded by WP_070068508.1.
- H+ [periplasm] + Salmochelin-S4-Fe-III [extracellular space] -> H+ [cytosol] + Salmochelin-S4-Fe-III [periplasm]. Salmochelin S4 Fe III transport via ton system extracellular, encoded by (WP_070068495.1 and WP_070068535.1 and WP_070070309.1 and WP_070070351.1) or (WP_070068495.1 and WP_070068535.1 and WP_070070351.1 and WP_070070881.1).
- Trans 4 Hydroxycinnamate [extracellular space] <-> Trans 4 Hydroxycinnamate [periplasm]. T4HCINNM transport via diffusion  extracellular to periplasm, no gene assigned.
- Toluene [extracellular space] <-> Toluene [periplasm]. Toluene  outer membrane porin transport, encoded by WP_070068508.1.
- H+ [periplasm] + Tetracycline [periplasm] -> H+ [cytosol] + Tetracycline [extracellular space]. Tetracycline transport via TolC system, encoded by WP_070068366.1 and WP_070068588.1 and WP_070070211.1.
- Uridine [extracellular space] <-> Uridine [periplasm]. Uridine transport via diffusion (extracellular to periplasm), encoded by WP_070068892.1.
- Vanillin [extracellular space] <-> Vanillin [periplasm]. Vanillin transport via diffusion  extracellular to periplasm, no gene assigned.
- Vanillate [extracellular space] <-> Vanillate [periplasm]. Vanillate transport via diffusion  extracellular to periplasm, no gene assigned.
- Novobiocin [extracellular space] <-> Novobiocin [periplasm]. Novobiocin transport via diffusion (extracellular to periplasm), spontaneous (no gene).
- H+ [periplasm] + Novobiocin [periplasm] -> H+ [cytosol] + Novobiocin [extracellular space]. Novobiocin transport via TolC system, encoded by WP_070068366.1 and WP_070068588.1 and WP_070070211.1.
- Rifampin [extracellular space] <-> Rifampin [periplasm]. Rifampin transport via diffusion (extracellular to periplasm), spontaneous (no gene).
- H+ [periplasm] + Rifampin [periplasm] -> H+ [cytosol] + Rifampin [extracellular space]. Rifampin transport via TolC system, encoded by WP_070068366.1 and WP_070068588.1 and WP_070070211.1.